Pathway: Autophagy - animal - Pseudoliparis swirei (Mariana hadal snailfish)
KEGG pathway pswi04140
Organism: Pseudoliparis swirei (Mariana hadal snailfish) (Eukaryotes > Animals > Fishes > other Teleostei)
The steps and any description are KEGG's general ones. This genome's genes are matched to them by orthology.
Class: Cellular Processes > Transport and catabolism

Autophagy (or macroautophagy) is a cellular catabolic pathway involving in protein degradation, organelle turnover, and non-selective breakdown of cytoplasmic components, which is evolutionarily conserved among eukaryotes and exquisitely regulated. This progress initiates with production of the autophagosome, a double-membrane intracellular structure of reticular origin that engulfs cytoplasmic contents and ultimately fuses with lysosomes for cargo degradation. Autophagy is regulated in response to extra- or intracellular stress and signals such as starvation, growth factor deprivation and ER stress. Constitutive level of autophagy plays an important role in cellular homeostasis and maintains quality control of essential cellular components.

Interactions and regulation (reference wiring, genes placed by orthology):
* Key: -> activation, -| inhibition, => induced expression, =| repressed expression, --- binding, -+- dissociation, ..> indirect effect, -/- lost interaction, ... state change.
* igf1rb/igf1ra -> irs2b group (irs2b, irs4b, si:ch211-284e13.4, si:ch73-335l21.1, 130204504 [IRS2])
* igf1rb/igf1ra -> kras group (kras, mrasa, rras, rras2, 130195891 [HRAS], zgc:55558) (indirect effect)
* irs2b group -> pik3cd group (pik3cd, pik3cb, pik3r3b, pik3r2, pik3r1, 130193754 [PIK3CA_B_D], 130198080 [PIK3CA_B_D], 130212043 [PIK3CA_B_D], 130194122 [PIK3R1_2_3], 130196195 [PIK3R1_2_3], 130197660 [PIK3R1_2_3])
* pik3cd group -> Phosphatidylinositol-3,4,5-trisphosphate (phosphorylation)
* Phosphatidylinositol-3,4,5-trisphosphate -> pdpk1b
* pdpk1b -> akt3b group (akt3b, akt1, akt3a, akt2, 130210815 [AKT]) (phosphorylation)
* akt3b group -| the complex of tsc2 + tsc1a/tsc1b (phosphorylation)
* the complex of tsc2 + tsc1a/tsc1b -| rheb/rhebl1
* rheb/rhebl1 -> the complex of rptor + deptor/si:dkeyp-97e7.9 + mtor + akt1s1 + mlst8
* the complex of rptor + deptor/si:dkeyp-97e7.9 + mtor + akt1s1 + mlst8 -> igbp1; rps6kb1a/rps6kb1b/130190011 [RPS6KB]
* the complex of rptor + deptor/si:dkeyp-97e7.9 + mtor + akt1s1 + mlst8 -| ulk1a/ulk1b/ulk2; atg13 (phosphorylation)
* rps6kb1a/rps6kb1b/130190011 [RPS6KB] -| irs2b group (indirect effect)
* igbp1 -> ppp2cab/130196398 [PPP2C]/130209935 [PPP2C]
* ppp2cab/130196398 [PPP2C]/130209935 [PPP2C] -| ulk1a/ulk1b/ulk2 (dephosphorylation)
* ulk1a/ulk1b/ulk2 -> atg2a/130201439 [ATG2]; rb1cc1; atg13; ambra1b; smcr8a/smcr8b (phosphorylation)
* ulk1a/ulk1b/ulk2 -> atg14
* ulk1a/ulk1b/ulk2 --- atg101
* atg13 -> atg9b/atg9a; atg14; vmp1/130191919 [VMP1]
* atg13 --- rb1cc1; atg101
* rb1cc1 -> atg16l1
* atg14 -> nrbf2b
* nrbf2b -> pik3c3
* pik3c3 -> 1-Phosphatidyl-D-myo-inositol (phosphorylation)
* atg2a/130201439 [ATG2] --- wipi1 group (wipi1, wipi2, wdr45b, wdr45, 130203741 [WIPI1_2])
* wipi1 group -> atg16l1
* ambra1b -> traf6
* traf6 -> ulk1a/ulk1b/ulk2 (ubiquitination)
* kras group -> pdpk1b (indirect effect)
* kras group -> raf1a
* raf1a -> map2k1/map2k2a (phosphorylation)
* map2k1/map2k2a -> mapk3/mapk1 (phosphorylation)
* mapk3/mapk1 -> the complex of tsc2 + tsc1a/tsc1b (phosphorylation)
* ptena -| Phosphatidylinositol-3,4,5-trisphosphate (dephosphorylation)
* deptor/si:dkeyp-97e7.9 -| mtor
* the complex of tbk1 + tank -> smcr8a/smcr8b (phosphorylation)
* the complex of c9orf72 + wdr41 + smcr8a/smcr8b -> rab42a group (rab42a, 130193748 [RAB8A], 130198510 [RAB8A], 130191977 [RAB39B], 130211992 [RAB39B])
* rab42a group --- GDP
* rab42a group --- GTP
* rab1aa/rab1ba/130207056 [RAB1A] -> c9orf72
* c9orf72 --- ulk1a/ulk1b/ulk2; atg13; rb1cc1
* hif1aa/epas1a/hif1al -> ddit4; bnip4/zgc:73226 (indirect effect)
* bnip4/zgc:73226 -| rheb/rhebl1; the complex of bcl2b + bcl2l1/130208699 [BCL2L1]
* ddit4 -> the complex of tsc2 + tsc1a/tsc1b
* prkcda/130208665 [PRKCD] -> mapk8b group (mapk8b, mapk10, mapk8a, mapk9)
* mapk8b group -| the complex of bcl2b + bcl2l1/130208699 [BCL2L1] (phosphorylation)
* the complex of rraga + rragcb/rragd/rragca -> the complex of rptor + deptor/si:dkeyp-97e7.9 + mtor + akt1s1 + mlst8
* mlst8 --- mtor
* stk11 -> prkaa2/prkaa1 (phosphorylation)
* prkaa2/prkaa1 -> the complex of tsc2 + tsc1a/tsc1b (phosphorylation)
* prkaa2/prkaa1 -| rptor (phosphorylation)
* rptor --- mtor
* 130205557 [CAMKK2] -> prkaa2/prkaa1 (phosphorylation)
* map3k7/130202308 [MAP3K7] -> prkaa2/prkaa1 (phosphorylation)
* prkacaa group (prkacaa, prkacba, prkacbb, 130190218 [PKA]) -| prkaa2/prkaa1; ulk1a/ulk1b/ulk2; atg13; gabarapa group (gabarapa, map1lc3c, map1lc3b, map1lc3cl, 130191523 [GABARAP], 130192477 [GABARAP], zgc:92606, 130208297 [MAP1LC]) (phosphorylation)
* prkacaa group -> akt1s1 (phosphorylation)
* akt1s1 -| mtor; rptor
* tp53inp2b -> vmp1/130191919 [VMP1]; gabarapa group
* stx17 -> atg14
* supt20h -> atg9b/atg9a
* sh3glb1a/130201053 [SH3GLB1] -> uvrag; atg9b/atg9a
* uvrag -| atg14 (indirect effect)
* uvrag -> rubcn
* rubcn -| pik3c3 (indirect effect)
* ern1/ern2 -> mapk8b group (indirect effect)
* eif2ak3 -> eif2s1b (phosphorylation)
* eif2ak4 -> eif2s1b (phosphorylation)
* badb -| the complex of bcl2b + bcl2l1/130208699 [BCL2L1]
* pik3r4 -> pik3c3
* mtmr3/mtmr4 -| 1-Phosphatidyl-1D-myo-inositol 3-phosphate (dephosphorylation)
* 1-Phosphatidyl-1D-myo-inositol 3-phosphate -> wipi1 group; zfyve1/130201757 [ZFYVE1]/si:ch211-11n16.2
* mtmr14 -| 1-Phosphatidyl-1D-myo-inositol 3-phosphate (dephosphorylation)
* atg7 -> atg12; gabarapa group
* atg12 --- atg5
* atg10 -> atg12
* atg16l1 --- the complex of atg5 + atg12
* rab33ba/130190198 [RAB33B]/zgc:101559 -> atg16l1
* the complex of atg12 + atg5 + atg16l1 -> atg3
* the complex of atg12 + atg5 + atg16l1 -> gabarapa group (indirect effect)
* atg3 -> gabarapa group
* prkcq -> gabarapa group (indirect effect)
* atg4da group (atg4da, atg4b, atg4c, 130188566 [ATG4]) -> gabarapa group
* 130199335 [CFLAR] -| atg3
* Phosphatidylethanolamine --- gabarapa group
* gabarapa group --- nbr1b group (nbr1b, nbr1a, optn, calcoco2, tax1bp1a, tax1bp1b, wdfy3)
* nbr1b group --- uba52/rps27a
* stx17 --- snap29
* snap29 --- vamp8/si:ch73-234b20.5
* ykt6 --- snap29
* snap29 --- stx7l
* gabarapa group --- epg5; plekhm1; vps11 group (vps11, vps16, vps18, vps33a, vps39, vps41); birc6; gorasp1a group (gorasp1a, gorasp2, 130197942 [GORASP], 130206102 [GORASP])
* epg5 --- rab7a/si:dkey-13a21.4/130208737 [RAB7A]
* gorasp1a group --- lamp1a/lamp1b/lamp2
* vps11 group --- rab7a/si:dkey-13a21.4/130208737 [RAB7A]
* plekhm1 --- rab7a/si:dkey-13a21.4/130208737 [RAB7A]

Genes:
* atg5 (130187966): autophagy protein 5 [K08339]
* prkacaa (130188307): protein kinase, cAMP-dependent, catalytic, alpha, genome duplicate a isoform X1 [K04345; EC 2.7.11.11]
* wipi1 (130188345): WD repeat domain phosphoinositide-interacting protein 1 isoform X1 [K17908]
* ern1 (130188433): serine/threonine-protein kinase/endoribonuclease IRE1 isoform X1 [K08852; EC 2.7.11.1, 3.1.26.-]
* supt20h (130188487): transcription factor SPT20 homolog [K21245]
* 130188566: cysteine protease atg4da-like [K08342; EC 3.4.22.-]
* akt1s1 (130188581): uncharacterized protein akt1s1 [K16184]
* nbr1b (130188942): next to BRCA1 gene 1 protein isoform X1 [K17987]
* rras (130189027): ras-related protein R-Ras [K07830]
* zgc:55558 (130189051): GTPase KRas [K07827]
* rps6kb1a (130189125): ribosomal protein S6 kinase beta-1 [K04688; EC 2.7.11.1]
* wipi2 (130189132): WD repeat domain phosphoinositide-interacting protein 2 isoform X1 [K17908]
* smcr8a (130189243): guanine nucleotide exchange protein smcr8a isoform X1 [K23611]
* mapk3 (130189362): mitogen-activated protein kinase 3 [K04371; EC 2.7.11.24]
* ern2 (130189520): serine/threonine-protein kinase/endoribonuclease IRE1 [K08852; EC 2.7.11.1, 3.1.26.-]
* akt3b (130189546): RAC-gamma serine/threonine-protein kinase [K04456; EC 2.7.11.1]
* rab1aa (130189569): RAB1A, member RAS oncogene family a [K07874]
* map1lc3c (130189949): microtubule-associated proteins 1A/1B light chain 3C [K10435]
* 130190011: ribosomal protein S6 kinase beta-2-like [K04688; EC 2.7.11.1]
* 130190198: ras-related protein Rab-33B-like isoform X1 [K07920]
* 130190218: cAMP-dependent protein kinase catalytic subunit alpha-like [K04345; EC 2.7.11.11]
* atg4da (130190546): cysteine protease atg4da [K08342; EC 3.4.22.-]
* tsc2 (130190568): LOW QUALITY PROTEIN: tuberin [K07207]
* rptor (130190639): regulatory-associated protein of mTOR [K07204]
* smcr8b (130190675): LOW QUALITY PROTEIN: guanine nucleotide exchange protein smcr8b [K23611]
* vps11 (130191375): vacuolar protein sorting-associated protein 11 homolog [K20179]
* 130191523: gamma-aminobutyric acid receptor-associated protein-like 2 [K08341]
* epg5 (130191596): ectopic P granules protein 5 homolog isoform X1 [K23883]
* si:ch211-284e13.4 (130191646): insulin receptor substrate 1-B [K16172]
* hmgb1a (130191914): high mobility group protein B1a [K10802]
* 130191919: vacuole membrane protein 1 [K21248]
* 130191977: ras-related protein Rab-39B-like [K07925]
* traf6 (130192387): TNF receptor-associated factor 6 [K03175; EC 2.3.2.27]
* igf1rb (130192406): insulin-like growth factor 1b receptor isoform X1 [K05087; EC 2.7.10.1]
* 130192477: gamma-aminobutyric acid receptor-associated protein-like 2 [K08341]
* lamp1a (130192500): lysosome-associated membrane glycoprotein 1a [K06528]
* rras2 (130192980): ras-related protein R-Ras2 [K07830]
* 130193010: death-associated protein kinase 3-like isoform X1 [K08803; EC 2.7.11.1]
* ctsd (130193025): cathepsin D [K01379; EC 3.4.23.5]
* ctsba (130193169): cathepsin B [K01363; EC 3.4.22.1]
* prkacba (130193455): protein kinase, cAMP-dependent, catalytic, beta a isoform X1 [K04345; EC 2.7.11.11]
* cts12 (130193487): procathepsin L [K01365; EC 3.4.22.15]
* uba52 (130193593): ubiquitin-60S ribosomal protein L40 isoform X1 [K02927]
* rubcn (130193727): run domain Beclin-1-interacting and cysteine-rich domain-containing protein isoform X1 [K19330]
* 130193748: ras-related protein Rab-8A [K07901]
* 130193754: phosphatidylinositol 4,5-bisphosphate 3-kinase catalytic subunit alpha isoform-like [K00922; EC 2.7.1.153]
* pik3r3b (130193807): phosphoinositide-3-kinase, regulatory subunit 3b (gamma) isoform X1 [K02649]
* rab42a (130193843): ras-related protein Rab-42a [K07925]
* 130194122: phosphatidylinositol 3-kinase regulatory subunit beta-like [K02649]
* map2k2a (130194253): dual specificity mitogen-activated protein kinase kinase 2a [K04369; EC 2.7.12.2]
* atg4b (130194267): cysteine protease ATG4B isoform X1 [K08342; EC 3.4.22.-]
* atg4c (130194393): cysteine protease ATG4C [K08342; EC 3.4.22.-]
* prkaa2 (130194460): 5'-AMP-activated protein kinase catalytic subunit alpha-2 [K07198; EC 2.7.11.31]
* dapk2b (130194871): death-associated protein kinase 2 isoform X1 [K08803; EC 2.7.11.1]
* igf1ra (130194898): insulin-like growth factor 1a receptor [K05087; EC 2.7.10.1]
* map2k1 (130194985): dual specificity mitogen-activated protein kinase kinase 1 [K04368; EC 2.7.12.2]
* ambra1b (130195018): activating molecule in BECN1-regulated autophagy protein 1B isoform X1 [K17985]
* kras (130195239): GTPase KRas isoform X1 [K07827]
* 130195891: GTPase HRas [K02833]
* map1lc3b (130195943): microtubule-associated proteins 1A/1B light chain 3B [K10435]
* 130196195: phosphatidylinositol 3-kinase regulatory subunit alpha-like [K02649]
* ulk1a (130196368): serine/threonine-protein kinase ULK1a isoform X1 [K21357; EC 2.7.11.1]
* 130196398: serine/threonine-protein phosphatase 2A catalytic subunit beta isoform isoform X1 [K04382; EC 3.1.3.16]
* mapk1 (130196458): mitogen-activated protein kinase 1 [K04371; EC 2.7.11.24]
* ctsla (130196472): cathepsin La isoform X1 [K01365; EC 3.4.22.15]
* ykt6 (130196478): synaptobrevin homolog YKT6 [K08516]
* tsc1a (130196757): TSC complex subunit 1a isoform X1 [K07206]
* vps33a (130196925): vacuolar protein sorting-associated protein 33A isoform X1 [K20182]
* si:dkey-240h12.4 (130197067): death-associated protein kinase 2 [K08803; EC 2.7.11.1]
* snap29 (130197099): synaptosomal-associated protein 29 [K08509]
* vamp8 (130197253): vesicle-associated membrane protein 8 [K08512]
* wdfy3 (130197303): WD repeat and FYVE domain-containing protein 3 isoform X1 [K22262]
* dapk1 (130197330): death-associated protein kinase 1 [K08803; EC 2.7.11.1]
* mtmr3 (130197411): myotubularin-related protein 3 isoform X1 [K18082; EC 3.1.3.48, 3.1.3.64, 3.1.3.95]
* stk11 (130197517): serine/threonine-protein kinase STK11 [K07298; EC 2.7.11.1]
* rheb (130197545): GTP-binding protein Rheb isoform X1 [K07208]
* 130197660: phosphatidylinositol 3-kinase regulatory subunit gamma-like [K02649]
* pik3r2 (130197673): phosphatidylinositol 3-kinase regulatory subunit beta [K02649]
* atg10 (130197901): ubiquitin-like-conjugating enzyme ATG10 [K17888]
* 130197942: Golgi reassembly-stacking protein [K26797]
* gorasp1a (130197948): Golgi reassembly-stacking protein 1a isoform X1 [K26797]
* 130198080: phosphatidylinositol 4,5-bisphosphate 3-kinase catalytic subunit alpha isoform [K00922; EC 2.7.1.153]
* rb1cc1 (130198106): LOW QUALITY PROTEIN: RB1-inducible coiled-coil protein 1 [K17589]
* atg9b (130198131): autophagy-related protein 9B [K17907]
* bcl2b (130198144): apoptosis regulator Bcl-2 isoform X1 [K02161]
* prkacbb (130198180): LOW QUALITY PROTEIN: protein kinase, cAMP-dependent, catalytic, beta b [K04345; EC 2.7.11.11]
* dapk3 (130198503): death-associated protein kinase 3 [K08803; EC 2.7.11.1]
* 130198510: ras-related protein Rab-8A-like [K07901]
* mtor (130198876): serine/threonine-protein kinase mTOR isoform X1 [K07203; EC 2.7.11.1]
* bcl2l1 (130198892): bcl-2-like protein 1 isoform X1 [K04570]
* raf1a (130199044): raf-1 proto-oncogene, serine/threonine kinase a isoform X1 [K04366; EC 2.7.11.1]
* 130199335: CASP8 and FADD-like apoptosis regulator [K04724]
* tp53inp2b (130199780): tumor protein p53-inducible nuclear protein 2 [K21247]
* pik3cd (130199948): phosphatidylinositol 4,5-bisphosphate 3-kinase catalytic subunit delta isoform isoform X1 [K00922; EC 2.7.1.153]
* gorasp2 (130199953): Golgi reassembly-stacking protein 2 [K26797]
* optn (130200466): optineurin [K19946]
* tbk1 (130200472): serine/threonine-protein kinase TBK1 isoform X1 [K05410; EC 2.7.11.10]
* prkcq (130200712): LOW QUALITY PROTEIN: protein kinase C theta type [K18052; EC 2.7.11.13]
* eif2ak4 (130201005): eIF-2-alpha kinase GCN2 isoform X1 [K16196; EC 2.7.11.1]
* 130201053: endophilin-B1-like [K11248]
* rragcb (130201186): ras-related GTP binding Cb [K16186]
* akt1 (130201245): RAC-alpha serine/threonine-protein kinase isoform X1 [K04456; EC 2.7.11.1]
* vps39 (130201285): vam6/Vps39-like protein isoform X1 [K20183]
* atg14 (130201416): beclin 1-associated autophagy-related key regulator [K17889]
* 130201439: autophagy-related protein 2 homolog B-like isoform X1 [K17906]
* mrasa (130201440): ras-related protein M-Ras [K07831]
* eif2ak3 (130201552): eukaryotic translation initiation factor 2-alpha kinase 3 [K08860; EC 2.7.11.1]
* atg9a (130201579): autophagy-related protein 9A [K17907]
* rragd (130201598): ras-related GTP-binding protein D [K16186]
* c9orf72 (130201623): guanine nucleotide exchange factor C9orf72 homolog isoform X1 [K23609]
* 130201757: zinc finger FYVE domain-containing protein 1-like [K17603]
* hif1aa (130201953): hypoxia inducible factor 1 subunit alpha a isoform X1 [K08268]
* ctsl.1 (130201975): cathepsin L.1 [K01365; EC 3.4.22.15]
* zfyve1 (130202228): zinc finger FYVE domain-containing protein 1 [K17603]
* 130202308: mitogen-activated protein kinase kinase kinase 7-like [K04427; EC 2.7.11.25]
* map3k7 (130202411): mitogen-activated protein kinase kinase kinase 7 isoform X1 [K04427; EC 2.7.11.25]
* eif2s1b (130202493): eukaryotic translation initiation factor 2 subunit 1b [K03237]
* stx7l (130202674): syntaxin-7 [K08488]
* vps18 (130202881): vacuolar protein sorting-associated protein 18 homolog [K20181]
* 130203011: cathepsin B-like [K01363; EC 3.4.22.1]
* pdpk1b (130203227): 3-phosphoinositide dependent protein kinase 1b isoform X1 [K06276; EC 2.7.11.1]
* nrbf2b (130203344): nuclear receptor-binding factor 2b [K21246]
* mapk8b (130203361): mitogen-activated protein kinase 8 [K04440; EC 2.7.11.24]
* calcoco2 (130203476): calcium-binding and coiled-coil domain-containing protein 2 isoform X1 [K21348]
* nbr1a (130203543): NBR1 autophagy cargo receptor a isoform X1 [K17987]
* ddit4 (130203573): DNA damage-inducible transcript 4 protein [K08270]
* zgc:101559 (130203703): ras-related protein Rab-33B-like isoform X1 [K07920]
* 130203741: WD repeat domain phosphoinositide-interacting protein 1-like isoform X1 [K17908]
* wdr45b (130203882): WD repeat domain phosphoinositide-interacting protein 3 [K22991]
* plekhm1 (130203897): pleckstrin homology domain-containing family M member 1 [K23282]
* epas1a (130203942): endothelial PAS domain-containing protein 1 [K08268]
* mlst8 (130204042): target of rapamycin complex subunit lst8 [K08266]
* atg13 (130204404): autophagy-related protein 13 isoform X1 [K08331]
* atg3 (130204450): ubiquitin-like-conjugating enzyme ATG3 [K08343]
* 130204504: insulin receptor substrate 2 [K07187]
* vps16 (130204594): vacuolar protein sorting-associated protein 16 homolog isoform X1 [K20180]
* si:ch73-234b20.5 (130204985): vesicle-associated membrane protein 8 isoform X1 [K08512]
* ulk1b (130205147): serine/threonine-protein kinase ULK1 [K21357; EC 2.7.11.1]
* pik3r1 (130205168): phosphatidylinositol 3-kinase regulatory subunit alpha isoform X1 [K02649]
* tsc1b (130205275): TSC complex subunit 1b isoform X1 [K07206]
* zgc:73226 (130205338): BCL2/adenovirus E1B 19 kDa protein-interacting protein 3 [K15464]
* mapk10 (130205358): mitogen-activated protein kinase 10 isoform X1 [K04440; EC 2.7.11.24]
* prkaa1 (130205448): 5'-AMP-activated protein kinase catalytic subunit alpha-1 [K07198; EC 2.7.11.31]
* wdr45 (130205535): WD repeat domain phosphoinositide-interacting protein 4 [K22991]
* 130205557: LOW QUALITY PROTEIN: calcium/calmodulin-dependent protein kinase kinase 2 [K07359; EC 2.7.11.17]
* lamp1b (130205561): lysosome-associated membrane glycoprotein 1b [K06528]
* wdr41 (130205792): WD repeat-containing protein 41 isoform X1 [K23610]
* 130206102: Golgi reassembly-stacking protein [K26797]
* vps41 (130206139): vacuolar protein sorting-associated protein 41 homolog isoform X1 [K20184]
* sh3glb1a (130206311): endophilin-B1a [K11248]
* akt3a (130206752): RAC-gamma serine/threonine-protein kinase isoform X1 [K04456; EC 2.7.11.1]
* irs2b (130206764): insulin receptor substrate 2 [K07187]
* mapk8a (130206778): mitogen-activated protein kinase 8 isoform X1 [K04440; EC 2.7.11.24]
* bnip4 (130206792): BCL2 interacting protein 4 [K15464]
* rps27a (130206828): ubiquitin-40S ribosomal protein S27a [K02977]
* ptena (130207033): phosphatase and tensin homolog A isoform X1 [K01110; EC 3.1.3.16, 3.1.3.48, 3.1.3.67]
* 130207056: ras-related protein ORAB-1-like [K07874]
* birc6 (130207186): baculoviral IAP repeat-containing protein 6 isoform X1 [K10586; EC 2.3.2.23]
* itpr1b (130208063): inositol 1,4,5-trisphosphate receptor type 1 isoform X1 [K04958]
* mtmr14 (130208068): myotubularin-related protein 14 isoform X1 [K18086; EC 3.1.3.64, 3.1.3.95]
* rhebl1 (130208218): ras homolog, mTORC1 binding like 1 [K07208]
* 130208297: microtubule-associated proteins 1A\/1B light chain 3A [K10435]
* si:dkey-13a21.4 (130208330): ras-related protein rab7 isoform X1 [K07897; EC 3.6.5.2]
* atg7 (130208375): ubiquitin-like modifier-activating enzyme ATG7 [K08337]
* rab7a (130208405): ras-related protein Rab-7a [K07897; EC 3.6.5.2]
* 130208604: inositol 1,4,5-triphosphate receptor type 1 [K04958]
* 130208665: protein kinase C delta type-like [K06068; EC 2.7.11.13]
* tank (130208681): TRAF family member-associated NF-kappa-B activator [K12650]
* 130208699: bcl-2-like protein 1 [K04570]
* 130208737: ras-related protein rab7-like [K07897; EC 3.6.5.2]
* prkcda (130208821): protein kinase C, delta a [K06068; EC 2.7.11.13]
* si:dkeyp-97e7.9 (130208955): DEP domain-containing mTOR-interacting protein [K20402]
* atg2a (130209341): autophagy-related protein 2 homolog A [K17906]
* mapk9 (130209426): mitogen-activated protein kinase 9 [K04440; EC 2.7.11.24]
* rab33ba (130209446): RAB33B, member RAS oncogene family a [K07920]
* atg16l1 (130209497): autophagy-related protein 16-1 isoform X1 [K17890]
* igbp1 (130209624): immunoglobulin-binding protein 1 [K17606]
* lamp2 (130209680): lysosome-associated membrane glycoprotein 2 isoform X1 [K06528]
* map1lc3cl (130209713): microtubule-associated proteins 1A/1B light chain 3C [K10435]
* 130209935: serine/threonine-protein phosphatase 2A catalytic subunit alpha isoform-like [K04382; EC 3.1.3.16]
* tax1bp1a (130210315): tax1-binding protein 1 homolog A isoform X1 [K21347]
* rps6kb1b (130210344): ribosomal protein S6 kinase beta-1 isoform X1 [K04688; EC 2.7.11.1]
* vmp1 (130210360): vacuole membrane protein 1 isoform X1 [K21248]
* ulk2 (130210379): serine/threonine-protein kinase ULK2 [K08269; EC 2.7.11.1]
* pik3cb (130210442): phosphatidylinositol 4,5-bisphosphate 3-kinase catalytic subunit beta isoform isoform X1 [K00922; EC 2.7.1.153]
* akt2 (130210496): RAC-beta serine/threonine-protein kinase [K04456; EC 2.7.11.1]
* hif1al (130210550): hypoxia inducible factor 1 subunit alpha, like isoform X1 [K08268]
* 130210815: RAC-beta serine/threonine-protein kinase-like [K04456; EC 2.7.11.1]
* hmgb1b (130210861): high mobility group protein B1b [K10802]
* si:ch211-11n16.2 (130211048): zinc finger FYVE domain-containing protein 1 [K17603]
* ppp2cab (130211208): serine/threonine-protein phosphatase 2A catalytic subunit alpha isoform [K04382; EC 3.1.3.16]
* atg101 (130211575): autophagy-related protein 101 [K19730]
* badb (130211665): BCL2 associated agonist of cell death b [K02158]
* irs4b (130211779): insulin receptor substrate 2 [K07187]
* pik3c3 (130211865): phosphatidylinositol 3-kinase catalytic subunit type 3 [K00914; EC 2.7.1.137]
* gabarapa (130211974): GABA(A) receptor-associated protein a [K08341]
* 130211992: ras-related protein Rab-39B isoform X1 [K07925]
* uvrag (130211999): UV radiation resistance-associated gene protein [K21249]
* 130212043: phosphatidylinositol 4,5-bisphosphate 3-kinase catalytic subunit alpha isoform-like isoform X1 [K00922; EC 2.7.1.153]
* rab1ba (130212187): zRAB1B, member RAS oncogene family a [K07874]
* si:ch73-335l21.1 (130212275): insulin receptor substrate 1-B [K16172]
* rraga (130212375): ras-related GTP-binding protein A [K16185]
* rragca (130212756): ras-related GTP binding Ca [K16186]
* atg12 (130212791): ubiquitin-like protein ATG12 [K08336]
* stx17 (130212887): syntaxin-17 [K08491]
* deptor (130212947): DEP domain-containing mTOR-interacting protein isoform X1 [K20402]
* tax1bp1b (130213068): tax1-binding protein 1 homolog B isoform X1 [K21347]
* pik3r4 (130213180): LOW QUALITY PROTEIN: phosphoinositide 3-kinase regulatory subunit 4 [K08333; EC 2.7.11.1]
* mtmr4 (130213316): myotubularin-related protein 4 isoform X1 [K18082; EC 3.1.3.48, 3.1.3.64, 3.1.3.95]
* zgc:92606 (130213495): gamma-aminobutyric acid receptor-associated protein-like 1 [K08341]

Compounds on the reference map, across all species:
GDP; GTP; Phosphatidylethanolamine; 1-Phosphatidyl-D-myo-inositol; 1-Phosphatidyl-1D-myo-inositol 3-phosphate; Phosphatidylinositol-3,4,5-trisphosphate

Related pathways:
* MAPK signaling pathway; Protein processing in endoplasmic reticulum; Lysosome; mTOR signaling pathway; Insulin signaling pathway
